One subsystem of Gut microbiome atlas model msp_0918, a genome-scale metabolic model of unclassified Prevotella (metagenomic species pangenome msp_0918): 3 reactions.
The model file names no subsystems; reactions are grouped by the subsystem or pathway that their identifiers have in BiGG, VMH, KEGG or MetaCyc, so a group may be only a fragment of its pathway.

1. Selenocystathionine L-homocysteine-lyase (deaminating), EC 4.4.1.8
   H2O + Selenocystathionine => NH3 + Pyruvate + Selenohomocysteine  (cytosol)

2. Hydrogen selenide:NADP+ oxidoreductase, EC 1.8.1.-
   3 NADPH + 3 H+ + Selenite => 3 H2O + 3 NADP + Selenide  (cytosol)

3. ATP:selenide, water phosphotransferase, EC 2.7.9.3
   H2O + ATP + Selenide <=> Phosphate + AMP + 2 H+ + Selenophosphate  (cytosol)

Subsystem: Selenocompound metabolism